Organism: Brassica oleracea
Source: MapMan bin assignment (PLAZA 5.0)

Fatty acyl omega-hydroxylase (6):
BolC2t09811H, BolC3t13857H, BolC4t22308H, BolC5t28834H, BolC8t52887H, BolC9t52968H

Fatty acyl in-chain hydroxylase (3):
BolC3t12766H BolC5t34405H BolC9t59960H

Very-long-chain fatty acyl omega-hydroxylase (2):
BolC7t44957H, BolC2t12148H

Omega-hydroxy fatty acyl dehydrogenase (2):
BolC2t09094H, BolC6t38554H

Monoacylglyceryl ester monomer biosynthesis (7):
BolC1t05315H, BolC4t22565H, BolC4t28148H, BolC5t28833H, BolC5t34336H, BolC8t52888H, BolC9t52970H

Acyl-reduction pathway (27):
BolC3t19162H BolC8t50037H BolC6t36974H BolC3t13161H BolC2t07980H BolC2t06520H BolC3t14968H BolC2t08989H BolC3t13158H BolC1t03047H BolC3t20932H BolC3t14690H BolC2t08992H BolC3t13157H BolC3t18830H BolC4t25220H BolC9t58280H BolC2t07160H BolC3t14970H BolC3t14180H BolC2t10765H BolC9t58291H BolC1t03048H BolSC21t60273H BolC9t58288H
BolC1t00475H BolC3t13707H

Alkane-forming pathway (26):
BolC3t13476H, BolC7t44461H, BolC4t21783H, BolC3t13918H, BolC5t31195H, BolC4t28119H, BolC4t28718H, BolC8t52930H, BolC3t14515H, BolC9t55278H, BolC9t53422H, BolC3t14844H, BolC3t14172H, BolC2t07952H, BolC3t13917H, BolC9t57821H, BolC4t28118H, BolC2t06841H, BolC2t07503H, BolC9t58779H, BolC9t55256H, BolC9t55257H, BolC4t27705H, BolC4t22622H, BolC9t57231H,
BolC4t23248H

MapMan bin: Cell wall organisation > cutin and suberin > cuticular lipid formation
Identifier: 21.9.1
Parent bin: Cell wall organisation > cutin and suberin
Child terms with annotated genes: Cell wall organisation > cutin and suberin > cuticular lipid formation > fatty acyl omega-hydroxylase (CYP86A) (6); Cell wall organisation > cutin and suberin > cuticular lipid formation > fatty acyl in-chain hydroxylase (3); Cell wall organisation > cutin and suberin > cuticular lipid formation > very-long-chain fatty acyl omega-hydroxylase (CYP86B) (2); Cell wall organisation > cutin and suberin > cuticular lipid formation > omega-hydroxy fatty acyl dehydrogenase (2); Cell wall organisation > cutin and suberin > cuticular lipid formation > monoacylglyceryl ester monomer biosynthesis (7); Cell wall organisation > cutin and suberin > cuticular lipid formation > acyl-reduction pathway (27); Cell wall organisation > cutin and suberin > cuticular lipid formation > alkane-forming pathway (26)
